Organism: Vagococcus elongatus. Proteins placed by automatic annotation (unreviewed entries).

Member: ribonucleoside-diphosphate reductase (EC 1.17.4.1). Genes: CBF29_12785 (A0A430ALD4), CBF29_12790 (A0A430ALG4)
  a 2'-deoxyribonucleoside 5'-diphosphate + [thioredoxin]-disulfide + H2O = a ribonucleoside 5'-diphosphate + [thioredoxin]-dithiol [RHEA:23252]

Pathway: DNA replication (genetic information processing) in Vagococcus elongatus.
